Organism: Blastopirellula retiformator. Proteins placed by automatic annotation (unreviewed entries).

Sub-pathway: acetyl-CoA from acetate
Step 1 of 2: acetate kinase (EC 2.7.2.1). Genes: ackA (Enr8_46590, A0A5C5UX45)
  acetate + ATP = acetyl phosphate + ADP [RHEA:11352]

Pathway: acetyl-CoA biosynthesis (metabolic intermediate biosynthesis) in Blastopirellula retiformator.
